Glycosylphosphatidylinositol (GPI)-anchor biosynthesis - Eremothecium gossypii
KEGG pathway ago00563
Organism: Eremothecium gossypii (Eukaryotes > Fungi > Ascomycetes > Saccharomycetes)
Projected from a reference pathway through KEGG orthologs, so not all of it need apply to this organism.
Class: Metabolism > Glycan biosynthesis and metabolism

GPI-anchor biosynthesis, core oligosaccharide (module M00065, complete in this genome):
(1) 1-Phosphatidyl-D-myo-inositol => (GlcNAc)1 (Ino-P)1. UDP-N-acetyl-D-glucosamine + 1-Phosphatidyl-D-myo-inositol <=> UDP + G00143 (R05916, EC 2.4.1.198). Catalysed by phosphatidylinositol N-acetylglucosaminyltransferase subunit A: AGOS_AAL108C; phosphatidylinositol N-acetylglucosaminyltransferase subunit H: AGOS_ADL220C; phosphatidylinositol N-acetylglucosaminyltransferase subunit C: AGOS_AEL247W; phosphatidylinositol N-acetylglucosaminyltransferase subunit Q: AGOS_ACL142W; phosphatidylinositol N-acetylglucosaminyltransferase subunit P: AGOS_AER333C; phosphatidylinositol N-acetylglucosaminyltransferase ERI1 subunit: AGOS_ABR192CA.
(2) (GlcNAc)1 (Ino-P)1 => (GlcN)1 (Ino-P)1. G00143 + H2O <=> G00144 + Acetate (R05917, EC 3.5.1.89). Catalysed by N-acetylglucosaminylphosphatidylinositol deacetylase: AGOS_ABL120W.
(3) (GlcN)1 (Ino-P)1 => (GlcN)1 (Ino(acyl)-P)1. G00144 + Palmitoyl-CoA <=> G00145 + CoA (R05918, EC 2.3.-.-). Catalysed by glucosaminylphosphatidylinositol acyltransferase: AGOS_AFR094C.
(4) (GlcN)1 (Ino(acyl)-P)1 => (GlcN)1 (Ino(acyl)-P)1 (Man)1. Dolichyl phosphate D-mannose + G00145 <=> Dolichyl phosphate + G00146 (R05919, EC 2.4.1.-). Catalysed by GPI mannosyltransferase 1 subunit M: AGOS_ACR034W; GPI mannosyltransferase 1 subunit X: AGOS_AFR733W.
(5) (GlcN)1 (Ino(acyl)-P)1 (Man)1 <=> (GlcN)1 (Ino(acyl)-P)1 (Man)2. G00146 + Dolichyl phosphate D-mannose <=> G13128 + Dolichyl phosphate (R12350, EC 2.4.1.-). Catalysed by GPI mannosyltransferase 2: AGOS_AER005C.
(6) (GlcN)1 (Ino(acyl)-P)1 (Man)2 <=> (GlcN)1 (Ino(acyl)-P)1 (Man)2 (EtN)1 (P)1. G13128 + Phosphatidylethanolamine <=> G00148 + 1,2-Diacyl-sn-glycerol (R12351, EC 2.7.-.-). Catalysed by GPI ethanolamine phosphate transferase 1: AGOS_AEL113C.
(7) (GlcN)1 (Ino(acyl)-P)1 (Man)2 (EtN)1 (P)1 => (GlcN)1 (Ino(acyl)-P)1 (Man)3 (EtN)1 (P)1. Dolichyl phosphate D-mannose + G00148 <=> Dolichyl phosphate + G00149 (R05922, EC 2.4.1.-). Catalysed by GPI mannosyltransferase 3: AGOS_ADL281C.
(8) (GlcN)1 (Ino(acyl)-P)1 (Man)3 (EtN)1 (P)1 => (GlcN)1 (Ino(acyl)-P)1 (Man)3 (EtN)2 (P)2. Phosphatidylethanolamine + G00149 <=> 1,2-Diacyl-sn-glycerol + G13044 (R08107, EC 2.7.-.-). Catalysed by GPI ethanolamine phosphate transferase 2/3 subunit F: AGOS_AAL059W; GPI ethanolamine phosphate transferase 3 subunit O: AGOS_AGR126C.
(9) (GlcN)1 (Ino(acyl)-P)1 (Man)3 (EtN)2 (P)2 => (GlcN)1 (Ino(acyl)-P)1 (Man)3 (EtN)3 (P)3. Phosphatidylethanolamine + G13044 <=> 1,2-Diacyl-sn-glycerol + G13152 (R12702, EC 2.7.-.-). Catalysed by GPI ethanolamine phosphate transferase 2/3 subunit F: AGOS_AAL059W; ethanolamine phosphate transferase 2 subunit G: AGOS_AEL166C.

GPI-anchor remodeling (module M00983, partly present):
(1) C22970 => C22971. C22970 + H2O <=> C22971 + Hexadecanoic acid (R13398, EC 3.-.-.-). Catalysed by GPI inositol-deacylase: AGOS_AFR521W.
(2) C22971 => C22963. C22971 + H2O <=> C22963 + Ethanolamine phosphate (R13399, EC 3.1.-.-). Catalysed by ethanolamine phosphate phosphodiesterase: AGOS_AGL131W.
(3) C22963 => C22964. C22963 + H2O <=> C22964 + Unsaturated fatty acid (R13394, EC 3.1.1.-). Catalysed by post-GPI attachment to proteins factor 3: AGOS_AFR678C.
(4) C22964 => C22965. Reaction R13396. No gene is listed for this step.

Further reactions:
* Dolichyl phosphate D-mannose + (GlcN)1 (Ino(acyl)-P)1 (Man)3 (EtN)1 (P)1 => (GlcN)1 (Ino(acyl)-P)1 (Man)4 (EtN)1 (P)1. Dolichyl phosphate D-mannose + G00149 <=> Dolichyl phosphate + G00140 (R07129, EC 2.4.1.-). Catalysed by GPI mannosyltransferase 4: AGOS_AFR395C.
* (GlcN)1 (Ino(acyl)-P)1 (Man)4 (EtN)1 (P)1 + Phosphatidylethanolamine => (GlcN)1 (Ino(acyl)-P)1 (Man)4 (EtN)2 (P)2. Phosphatidylethanolamine + G00140 <=> 1,2-Diacyl-sn-glycerol + G00141 (R05923, EC 2.7.-.-). Catalysed by GPI ethanolamine phosphate transferase 2/3 subunit F: AGOS_AAL059W; GPI ethanolamine phosphate transferase 3 subunit O: AGOS_AGR126C.
* (GlcN)1 (Ino(acyl)-P)1 (Man)4 (EtN)2 (P)2 + Phosphatidylethanolamine => (GlcN)1 (Ino(acyl)-P)1 (Man)4 (EtN)3 (P)3. Phosphatidylethanolamine + G00141 <=> 1,2-Diacyl-sn-glycerol + G00151 (R05924, EC 2.7.-.-). Catalysed by GPI ethanolamine phosphate transferase 2/3 subunit F: AGOS_AAL059W; ethanolamine phosphate transferase 2 subunit G: AGOS_AEL166C.
* C22972 => Hexadecanoic acid + C22966. C22972 + H2O <=> C22966 + Hexadecanoic acid (R12687, EC 3.-.-.-). Catalysed by GPI inositol-deacylase: AGOS_AFR521W.

Other genes on the map:
* AGOS_AGR087C: AGR087Cp [K05289]
* AGOS_ADR299W: ADR299Wp [K05290]
* AGOS_ADR180C: ADR180Cp [K05291]
* AGOS_ADR333C: ADR333Cp [K05292]
* AGOS_AEL273C: AEL273Cp [K05293]

Modules complete in this genome:
* GPI-anchor biosynthesis, core oligosaccharide (M00065)
